# Protein modification > cysteine disulfide formation > endoplasmic reticulum > thiol-disulfide oxidoreductase (ERO)

Organism: Zostera marina
Source: MapMan bin assignment (PLAZA 5.0)

Genes assigned to this bin (2):
- Zosma05g22860
- Zosma06g23710

Identifier: 18.12.1.1
Parent bin: Protein modification > cysteine disulfide formation > endoplasmic reticulum
